Threonine and Lysine Metabolism in Ponticaulis koreensis DSM 19734
Subsystem of EMBL GEMs Ponticaulis koreensis DSM 19734, a genome-scale metabolic model of Ponticaulis koreensis DSM 19734. It holds 13 reactions and 17 genes.
The model file names no subsystems; reactions are grouped by the subsystem or pathway that their identifiers have in BiGG, VMH, KEGG or MetaCyc, so a group may be only a fragment of its pathway.

- L-Aspartate + ATP <=> 4-Phospho-L-aspartate + ADP in the cytosol. Aspartate kinase (EC 2.7.2.4), encoded by WP_022694298.1.
- L-Aspartate 4-semialdehyde + NADP+ + Phosphate <=> 4-Phospho-L-aspartate + H+ + NADPH in the cytosol. Aspartate-semialdehyde dehydrogenase (EC 1.2.1.11), encoded by WP_022693177.1 or WP_022696180.1.
- L-Allo-threonine + NADP+ <=> L-2-Amino-3-oxobutanoate + H+ + NADPH in the cytosol. L-allo-threonine dehydrogenase (EC 1.1.1.381), encoded by WP_022693557.1.
- L-Homoserine + NADP+ <=> L-Aspartate 4-semialdehyde + H+ + NADPH in the cytosol. Homoserine dehydrogenase (NADPH) (EC 1.1.1.3), encoded by WP_022695401.1.
- L-Aspartate 4-semialdehyde + Pyruvate => 2,3-Dihydrodipicolinate + H+ + 2 H2O in the cytosol. Dihydrodipicolinate synthase, encoded by WP_022695725.1.
- 2,3-Dihydrodipicolinate + H+ + NADPH => NADP+ + 2,3,4,5-Tetrahydrodipicolinate in the cytosol. Dihydrodipicolinate reductase (NADPH) (EC 1.3.1.26), encoded by WP_022693687.1.
- H2O + Succinyl-CoA + 2,3,4,5-Tetrahydrodipicolinate => CoA + N-Succinyl-2-L-amino-6-oxoheptanedioate in the cytosol. Tetrahydrodipicolinate succinylase (EC 2.3.1.117), encoded by WP_022695919.1.
- 2-Oxoglutarate + N-Succinyl-LL-2,6-diaminoheptanedioate <=> L-Glutamate + N-Succinyl-2-L-amino-6-oxoheptanedioate in the cytosol. Succinyldiaminopimelate transaminase (EC 2.6.1.17), encoded by WP_022693373.1 or WP_022694366.1.
- ATP + L-Homoserine => ADP + H+ + O-Phospho-L-homoserine in the cytosol. Homoserine kinase (EC 2.7.1.39), encoded by WP_022694934.1.
- H2O + O-Phospho-L-homoserine => Phosphate + L-Threonine in the cytosol. Threonine synthase (EC 4.2.3.1), encoded by WP_022694915.1.
- H2O + N-Succinyl-LL-2,6-diaminoheptanedioate => LL-2,6-Diaminoheptanedioate + Succinate in the cytosol. Succinyl-diaminopimelate desuccinylase (EC 3.5.1.18), encoded by WP_022694092.1 or WP_022695119.1 or WP_022695920.1.
- LL-2,6-Diaminoheptanedioate <=> Meso-2,6-Diaminoheptanedioate in the cytosol. Diaminopimelate epimerase (EC 5.1.1.7), encoded by WP_022693924.1.
- Meso-2,6-Diaminoheptanedioate + H+ => CO2 + L-Lysine in the cytosol. Diaminopimelate decarboxylase (EC 4.1.1.20), encoded by WP_022693994.1.

Genes: WP_022693177.1, WP_022696180.1, WP_022694298.1, WP_022693557.1, WP_022693994.1, WP_022693924.1, WP_022693687.1, WP_022695725.1, WP_022695401.1, WP_022694934.1, WP_022694092.1, WP_022695119.1, WP_022695920.1, WP_022693373.1, WP_022694366.1, WP_022695919.1, WP_022694915.1